# Valine, leucine and isoleucine biosynthesis - Corynebacterium yudongzhengii
KEGG pathway cyz00290
Organism: Corynebacterium yudongzhengii (Prokaryotes > Bacteria > Actinomycetota > Corynebacterium)
Derived from the reference map by orthology, which does not show that the pathway is active here.
Only part of this genome's gene assignments is listed here.
Class: Metabolism > Amino acid metabolism

Leucine biosynthesis, 2-oxoisovalerate => 2-oxoisocaproate (module M00432, complete in this genome):
1) 3-Methyl-2-oxobutanoic acid + Acetyl-CoA => alpha-Isopropylmalate. alpha-Isopropylmalate + CoA <=> Acetyl-CoA + 3-Methyl-2-oxobutanoic acid + H2O (R01213, EC 2.3.3.13). Catalysed by 2-isopropylmalate synthase: leuA (C3B44_00840).
2) alpha-Isopropylmalate <=> (2R,3S)-3-Isopropylmalate. alpha-Isopropylmalate <=> 2-Isopropylmaleate + H2O (R03968, EC 4.2.1.33). Catalysed by 3-isopropylmalate/(R)-2-methylmalate dehydratase large subunit: leuC (C3B44_06460); 3-isopropylmalate/(R)-2-methylmalate dehydratase small subunit: leuD (C3B44_06455). Then: (2R,3S)-3-Isopropylmalate <=> 2-Isopropylmaleate + H2O (R04001, EC 4.2.1.33). Catalysed by 3-isopropylmalate/(R)-2-methylmalate dehydratase large subunit: leuC; 3-isopropylmalate/(R)-2-methylmalate dehydratase small subunit: leuD.
3) (2R,3S)-3-Isopropylmalate => 4-Methyl-2-oxopentanoate. Reaction R04426 then R01652.

Further reactions:
Pyruvate => (S)-2-Acetolactate. (S)-2-Acetolactate + CO2 <=> 2 Pyruvate (R00226, EC 2.2.1.6). Catalysed by acetolactate synthase I/II/III large subunit: C3B44_06585.
3-Methyl-2-oxobutanoic acid => L-Valine. L-Valine + 2-Oxoglutarate <=> 3-Methyl-2-oxobutanoic acid + L-Glutamate (R01214, EC 2.6.1.42). Catalysed by branched-chain amino acid aminotransferase: C3B44_03500.
2-Oxobutanoate => (S)-2-Aceto-2-hydroxybutanoate. Pyruvate + 2-Oxobutanoate <=> (S)-2-Aceto-2-hydroxybutanoate + CO2 (R08648, EC 2.2.1.6). Catalysed by acetolactate synthase I/II/III large subunit: C3B44_06585.
(S)-3-Methyl-2-oxopentanoic acid => L-Isoleucine. L-Isoleucine + 2-Oxoglutarate <=> (S)-3-Methyl-2-oxopentanoic acid + L-Glutamate (R02199, EC 2.6.1.42). Catalysed by branched-chain amino acid aminotransferase: C3B44_03500.
(R)-2-Methylmalate => 2-Methylmaleate. (R)-2-Methylmalate <=> 2-Methylmaleate + H2O (R03896, EC 4.2.1.35). Catalysed by 3-isopropylmalate/(R)-2-methylmalate dehydratase large subunit: leuC; 3-isopropylmalate/(R)-2-methylmalate dehydratase small subunit: leuD.
2-Methylmaleate => D-erythro-3-Methylmalate. 2-Methylmaleate + H2O <=> D-erythro-3-Methylmalate (R03898, EC 4.2.1.35). Catalysed by 3-isopropylmalate/(R)-2-methylmalate dehydratase large subunit: leuC; 3-isopropylmalate/(R)-2-methylmalate dehydratase small subunit: leuD.
3-Methyl-2-oxobutanoic acid <=> L-Valine. L-Valine + Pyruvate <=> 3-Methyl-2-oxobutanoic acid + L-Alanine (R01215, EC 2.6.1.66). Catalysed by alanine-synthesizing transaminase: C3B44_10740.
L-Leucine <=> 4-Methyl-2-oxopentanoate. L-Leucine + 2-Oxoglutarate <=> 4-Methyl-2-oxopentanoate + L-Glutamate (R01090, EC 2.6.1.42). Catalysed by branched-chain amino acid aminotransferase: C3B44_03500.

Modules complete in this genome:
Valine/isoleucine biosynthesis, pyruvate => valine / 2-oxobutanoate => isoleucine (M00019)
Isoleucine biosynthesis, threonine => 2-oxobutanoate => isoleucine (M00570)
Leucine biosynthesis, 2-oxoisovalerate => 2-oxoisocaproate (M00432)
